Chlorella Ohadii GEM (fayazsoleymani/c_ohadii_GEM): L-tryptophan biosynthesis
Organism: Chlorella ohadii
7 reactions and 5 genes.

1. phosphoribosylanthranilate isomerase (PRAISOM-RXN), EC 5.3.1.24
   N-(5-phosphoribosyl)-anthranilate -> 1-(2-carboxyphenylamino)-1-deoxy-D-ribulose 5-phosphate  (chloroplast)
   Genes: KAI7837861.1
   KEGG R03509

2. indole-3-glycerol phosphate synthase (IGPSYN-RXN), EC 4.1.1.48
   1-(2-carboxyphenylamino)-1-deoxy-D-ribulose 5-phosphate + H+ -> (1S,2R)-1-C-(indol-3-yl)glycerol 3-phosphate + H2O + CO2  (chloroplast)
   Genes: KAI7837861.1
   KEGG R03508

3. tryptophan synthase;tryptophan synthase beta subunit dimer (RXN0-2382), EC 4.2.1.122
   L-serine + indole -> H2O + L-tryptophan  (mitochondrion)
   Genes: KAI7836043.1 or KAI7841206.1
   KEGG R00674

4. anthranilate synthase_chloroplast (dRXN_ANTHRANSYN-RXN_CHLOROPLAST)
   H+ + anthranilate + pyruvate + L-glutamate -> chorismate + L-glutamine  (chloroplast)
   Genes: KAI7843038.1

5. anthranilate synthase (dRXN_ANTHRANSYN-RXN_CYTOPLASM)
   anthranilate + H+ + pyruvate + L-glutamate -> chorismate + L-glutamine  (cytoplasm)
   Genes: KAI7841008.1

6. anthranilate synthase (ANTHRANSYN-RXN), EC 4.1.3.27
   chorismate + L-glutamine -> anthranilate + H+ + pyruvate + L-glutamate  (cytoplasm)
   Genes: KAI7841008.1 and KAI7843038.1
   KEGG R00986 Closed in the default model.

7. anthranilate phosphoribosyl transferase;anthranilate phosphoribosyltransferase (PRTRANS-RXN), EC 2.4.2.18
   anthranilate + 5-phospho-alpha-D-ribose 1-diphosphate -> N-(5-phosphoribosyl)-anthranilate + diphosphate  (cytoplasm)
   Genes: KAI7841008.1
   KEGG R01073